Pathway: Cysteine and methionine metabolism - Clostridium gasigenes
KEGG pathway cgas00270
Organism: Clostridium gasigenes (Prokaryotes > Bacteria > Clostridia > Clostridium)
Derived from the reference map by orthology, which does not show that the pathway is active here.
Class: Metabolism > Amino acid metabolism

Cysteine and methionine are sulfur-containing amino acids. Cysteine is synthesized from serine through different pathways in different organism groups. In bacteria and plants, cysteine is converted from serine (via acetylserine) by transfer of hydrogen sulfide. In animals, methionine-derived homocysteine is used as sulfur source and its condensation product with serine (cystathionine) is converted to cysteine. Cysteine is metabolized to pyruvate in multiple routes. Methionine is an essential amino acid, which animals cannot synthesize. In bacteria and plants, methionine is synthesized from aspartate. S-Adenosylmethionine (SAM), synthesized from methionine and ATP, is a methyl group donor in many important transfer reactions including DNA methylation for regulation of gene expression. SAM may also be used to regenerate methionine in the methionine salvage pathway.

Methionine biosynthesis, aspartate => homoserine => methionine (module M00017, complete in this genome):
1) L-Aspartate => 4-Phospho-L-aspartate. ATP + L-Aspartate <=> ADP + 4-Phospho-L-aspartate (R00480, EC 2.7.2.4). Catalysed by aspartate kinase: dapG (J1C67_17055).
2) 4-Phospho-L-aspartate => L-Aspartate 4-semialdehyde. L-Aspartate 4-semialdehyde + Orthophosphate + NADP+ <=> 4-Phospho-L-aspartate + NADPH + H+ (R02291, EC 1.2.1.11). Catalysed by aspartate-semialdehyde dehydrogenase: J1C67_14180.
3) L-Aspartate 4-semialdehyde <=> L-Homoserine. L-Homoserine + NAD+ <=> L-Aspartate 4-semialdehyde + NADH + H+ (R01773, EC 1.1.1.3). Catalysed by homoserine dehydrogenase: J1C67_00780, J1C67_04255, J1C67_04270. Alternatively: L-Homoserine + NADP+ <=> L-Aspartate 4-semialdehyde + NADPH + H+ (R01775, EC 1.1.1.3). Catalysed by homoserine dehydrogenase: J1C67_00780, J1C67_04255, J1C67_04270.
4) L-Homoserine <=> O-Succinyl-L-homoserine. Succinyl-CoA + L-Homoserine <=> CoA + O-Succinyl-L-homoserine (R01777, EC 2.3.1.46). Catalysed by homoserine O-succinyltransferase/O-acetyltransferase: metA (J1C67_01985).
5) O-Succinyl-L-homoserine => L-Cystathionine. O-Succinyl-L-homoserine + L-Cysteine <=> L-Cystathionine + Succinate (R03260, EC 2.5.1.48). Catalysed by cystathionine gamma-synthase: J1C67_04440.
6) From the product of step 3: L-Homoserine => O-Phospho-L-homoserine. ATP + L-Homoserine <=> ADP + O-Phospho-L-homoserine (R01771, EC 2.7.1.39). Catalysed by homoserine kinase: J1C67_00765.
7) O-Phospho-L-homoserine => L-Cystathionine. Reaction R13363. No gene is listed for this step.
8) L-Cystathionine => L-Homocysteine. L-Cystathionine + H2O <=> L-Homocysteine + Ammonia + Pyruvate (R01286, EC 4.4.1.13). Catalysed by cysteine-S-conjugate beta-lyase: J1C67_04435, J1C67_18510, J1C67_18525.
9) L-Homocysteine => L-Methionine. 5-Methyltetrahydrofolate + L-Homocysteine <=> Tetrahydrofolate + L-Methionine (R00946, EC 2.1.1.13). Catalysed by 5-methyltetrahydrofolate--homocysteine methyltransferase: metH (J1C67_02395).

Cysteine biosynthesis, serine => cysteine (module M00021, complete in this genome):
1) L-Serine <=> O-Acetyl-L-serine. L-Serine + Acetyl-CoA <=> O-Acetyl-L-serine + CoA (R00586, EC 2.3.1.30). Catalysed by serine O-acetyltransferase: cysE (J1C67_10450).
2) O-Acetyl-L-serine + Hydrogen sulfide => L-Cysteine. O-Acetyl-L-serine + Hydrogen sulfide <=> L-Cysteine + Acetate (R00897, EC 2.5.1.47). Catalysed by cysteine synthase: cysK (J1C67_10445), cysK (J1C67_11665), J1C67_18515.

Cysteine biosynthesis, methionine => cysteine (module M00609, partly present):
1) L-Methionine => S-Adenosyl-L-methionine. Orthophosphate + Diphosphate + S-Adenosyl-L-methionine <=> ATP + L-Methionine + H2O (R00177, EC 2.5.1.6). Catalysed by S-adenosylmethionine synthetase: J1C67_03420.
2) S-Adenosyl-L-methionine => S-Adenosyl-L-homocysteine. Reaction R10404. No gene is listed for this step.
3) S-Adenosyl-L-homocysteine => S-Ribosyl-L-homocysteine. S-Adenosyl-L-homocysteine + H2O <=> S-Ribosyl-L-homocysteine + Adenine (R00194, EC 3.2.2.9). Catalysed by adenosylhomocysteine nucleosidase: J1C67_06700.
4) S-Ribosyl-L-homocysteine => L-Homocysteine. S-Ribosyl-L-homocysteine <=> (S)-4,5-Dihydroxypentane-2,3-dione + L-Homocysteine (R01291, EC 4.4.1.21). Catalysed by S-ribosylhomocysteine lyase: J1C67_02400, J1C67_18520.
5) L-Homocysteine => L-Cystathionine. Reaction R10305. No gene is listed for this step.
6) L-Cystathionine <=> L-Cysteine. Reaction R01001. No gene is listed for this step.

Further reactions:
- S-Adenosyl-L-methionine => S-Adenosylmethioninamine. S-Adenosyl-L-methionine + H+ <=> S-Adenosylmethioninamine + CO2 (R00178, EC 4.1.1.50). Catalysed by S-adenosylmethionine decarboxylase: J1C67_16075.
- S-Adenosylmethioninamine => 5'-Methylthioadenosine. S-Adenosylmethioninamine + Putrescine <=> 5'-Methylthioadenosine + Spermidine (R01920, EC 2.5.1.16). Catalysed by spermidine synthase: speE (J1C67_16080).
- 5'-Methylthioadenosine => 5-Methylthio-D-ribose. 5'-Methylthioadenosine + H2O <=> Adenine + 5-Methylthio-D-ribose (R01401, EC 3.2.2.9). Catalysed by adenosylhomocysteine nucleosidase: J1C67_06700.
- 5'-Methylthioadenosine => S-Methyl-5-thio-D-ribose 1-phosphate. 5'-Methylthioadenosine + Orthophosphate <=> Adenine + S-Methyl-5-thio-D-ribose 1-phosphate (R01402, EC 2.4.2.28). Catalysed by purine-nucleoside/S-methyl-5'-thioadenosine phosphorylase / adenosine deaminase: pgeF (J1C67_17495).
- S-Adenosyl-L-methionine => S-Adenosyl-L-homocysteine. S-Adenosyl-L-methionine + DNA cytosine <=> S-Adenosyl-L-homocysteine + 5-Methylcytosine in DNA (R04858, EC 2.1.1.37). Catalysed by DNA (cytosine-5)-methyltransferase 1: J1C67_12090.
- Methanethiol => L-Methionine. O-Acetyl-L-homoserine + Methanethiol <=> L-Methionine + Acetate (R00651, EC 2.5.1.49). Catalysed by O-acetylhomoserine (thiol)-lyase: J1C67_04260.
- L-Homoserine => O-Acetyl-L-homoserine. Acetyl-CoA + L-Homoserine <=> CoA + O-Acetyl-L-homoserine (R01776, EC 2.3.1.31). Catalysed by homoserine O-succinyltransferase/O-acetyltransferase: metA.
- O-Acetyl-L-homoserine => L-Homocysteine. O-Acetyl-L-homoserine + Hydrogen sulfide <=> L-Homocysteine + Acetate (R01287, EC 2.5.1.49). Catalysed by O-acetylhomoserine (thiol)-lyase: J1C67_04260.
- O-Acetyl-L-homoserine => L-Homocysteine. O-Acetyl-L-homoserine + Thiosulfate + Thioredoxin + H+ <=> L-Homocysteine + Sulfite + Thioredoxin disulfide + Acetate (R02026). Catalysed by cystathionine gamma-synthase: J1C67_04440; O-acetylhomoserine (thiol)-lyase: J1C67_04260.
- O-Acetyl-L-homoserine => L-Cystathionine. O-Acetyl-L-homoserine + L-Cysteine <=> L-Cystathionine + Acetate (R03217, EC 2.5.1.48). Catalysed by cystathionine gamma-synthase: J1C67_04440.
- O-Succinyl-L-homoserine => 2-Oxobutanoate. O-Succinyl-L-homoserine + H2O <=> 2-Oxobutanoate + Succinate + Ammonia (R00999, EC 2.5.1.48). Catalysed by cystathionine gamma-synthase: J1C67_04440.
- 2-Oxobutanoate <=> (S)-2-Aminobutanoate. (S)-2-Aminobutanoate + 2-Oxoglutarate <=> 2-Oxobutanoate + L-Glutamate (R10991, EC 2.6.1.42). Catalysed by branched-chain amino acid aminotransferase: J1C67_01075, J1C67_01420.
- (S)-2-Aminobutanoate => gamma-L-Glutamyl-L-2-aminobutyrate. ATP + L-Glutamate + (S)-2-Aminobutanoate <=> ADP + Orthophosphate + gamma-L-Glutamyl-L-2-aminobutyrate (R10993, EC 6.3.2.2). Catalysed by glutamate---cysteine ligase: gshAB (J1C67_12735).
- 2-Oxobutanoate <=> (S)-2-Aminobutanoate. L-Alanine + 2-Oxobutanoate <=> Pyruvate + (S)-2-Aminobutanoate (R10992, EC 2.6.1.44). Catalysed by alanine-glyoxylate transaminase / (R)-3-amino-2-methylpropionate-pyruvate transaminase: J1C67_11305.
- O-Succinyl-L-homoserine => L-Homocysteine. O-Succinyl-L-homoserine + Hydrogen sulfide <=> L-Homocysteine + Succinate (R01288, EC 2.5.1.48). Catalysed by cystathionine gamma-synthase: J1C67_04440.
- L-Cysteine <=> Pyruvate. L-Cysteine + H2O <=> Hydrogen sulfide + Pyruvate + Ammonia (R00782, EC 4.4.1.13). Catalysed by cysteine-S-conjugate beta-lyase: J1C67_04435, J1C67_18510, J1C67_18525.
- 3-Sulfino-L-alanine => 3-Sulfinylpyruvate. 3-Sulfino-L-alanine + 2-Oxoglutarate <=> 3-Sulfinylpyruvate + L-Glutamate (R02619, EC 2.6.1.1). Catalysed by aspartate aminotransferase: J1C67_01085, J1C67_06780.
- Mercaptopyruvate => 3-Mercaptolactate. 3-Mercaptolactate + NAD+ <=> Mercaptopyruvate + NADH + H+ (R03104, EC 1.1.1.27). Catalysed by L-lactate dehydrogenase: J1C67_07015, J1C67_13115.
- L-Cysteine <=> Mercaptopyruvate. L-Cysteine + 2-Oxoglutarate <=> Mercaptopyruvate + Glutamate (R00896, EC 2.6.1.1). Catalysed by aspartate aminotransferase: J1C67_01085, J1C67_06780.
- L-Cysteate <=> 3-Sulfopyruvate. L-Cysteate + 2-Oxoglutarate <=> 3-Sulfopyruvate + L-Glutamate (R02433, EC 2.6.1.1). Catalysed by aspartate aminotransferase: J1C67_01085, J1C67_06780.
- L-Cystine => Thiocysteine. L-Cystine + H2O <=> Pyruvate + Ammonia + Thiocysteine (R02408, EC 4.4.1.13). Catalysed by cysteine-S-conjugate beta-lyase: J1C67_04435, J1C67_18510, J1C67_18525.
- L-Serine => Dehydroalanine. L-Serine <=> Dehydroalanine + H2O (R00590, EC 4.3.1.17). Catalysed by L-serine dehydratase: sdaAB (J1C67_10285), sdaAA (J1C67_11505), sdaAB (J1C67_11510).
- 3-Phosphonooxypyruvate <=> 3-Phospho-D-glycerate. 3-Phospho-D-glycerate + NAD+ <=> 3-Phosphonooxypyruvate + NADH + H+ (R01513, EC 1.1.1.95). Catalysed by D-3-phosphoglycerate dehydrogenase / 2-oxoglutarate reductase: J1C67_06645.
- O-Phospho-L-serine => L-Cysteine. O-Phospho-L-serine + Hydrogen sulfide <=> L-Cysteine + Orthophosphate (R07274, EC 2.5.1.47). Catalysed by cysteine synthase: cysK, J1C67_18515.
- L-Methionine S-oxide => L-Methionine. L-Methionine + Thioredoxin disulfide + H2O <=> L-Methionine S-oxide + Thioredoxin (R02025, EC 1.8.4.14). Catalysed by L-methionine (R)-S-oxide reductase: J1C67_17805.

Modules complete in this genome:
- Cysteine biosynthesis, serine => cysteine (M00021)
- Methionine biosynthesis, aspartate => homoserine => methionine (M00017)
